XMP biosynthesis via de novo pathway in Pelosinus propionicus DSM 13327

Class: Purine metabolism. Proteins placed by automatic annotation (unreviewed entries).

Sub-pathway: XMP from IMP
Step 1 of 1: IMP dehydrogenase (EC 1.1.1.205). Genes: guaB (SAMN04490355_1003145, A0A1I4HF09)
  IMP + NAD(+) + H2O = XMP + NADH + H(+) [RHEA:11708]
